MapMan bin: Redox homeostasis > thiol-based redox regulation > thioredoxin activities
Species: Prasinoderma coloniale
Database: MapMan bin assignment (PLAZA 5.0)
Identifier: 10.4.3
Parent bin: Redox homeostasis > thiol-based redox regulation
Child terms with annotated genes: Redox homeostasis > thiol-based redox regulation > thioredoxin activities > plastidial thioredoxin (CDSP32) (2); Redox homeostasis > thiol-based redox regulation > thioredoxin activities > H-type thioredoxin (1); Redox homeostasis > thiol-based redox regulation > thioredoxin activities > atypical thioredoxin (ACHT) (3); Redox homeostasis > thiol-based redox regulation > thioredoxin activities > Y-type thioredoxin (1); Redox homeostasis > thiol-based redox regulation > thioredoxin activities > Z-type thioredoxin (1); Redox homeostasis > thiol-based redox regulation > thioredoxin activities > nucleoredoxin (1); Redox homeostasis > thiol-based redox regulation > thioredoxin activities > plastidial thioredoxin (WCRKC) (1)

Redox homeostasis > thiol-based redox regulation > thioredoxin activities > plastidial thioredoxin (CDSP32) (2):
- PRCOL_00004342
- PRCOL_00003728

Redox homeostasis > thiol-based redox regulation > thioredoxin activities > H-type thioredoxin (1):
PRCOL_00005210

Redox homeostasis > thiol-based redox regulation > thioredoxin activities > atypical thioredoxin (ACHT) (3):
- PRCOL_00003728
- PRCOL_00001351
- PRCOL_00001835

Redox homeostasis > thiol-based redox regulation > thioredoxin activities > Y-type thioredoxin (1):
- PRCOL_00000229

Redox homeostasis > thiol-based redox regulation > thioredoxin activities > Z-type thioredoxin (1):
PRCOL_00004653

Redox homeostasis > thiol-based redox regulation > thioredoxin activities > nucleoredoxin (1):
PRCOL_00006566

Redox homeostasis > thiol-based redox regulation > thioredoxin activities > plastidial thioredoxin (WCRKC) (1):
PRCOL_00000941
